Fatty acid beta-oxidation in Microbacterium rhizomatis

Class: Lipid metabolism. Proteins placed by automatic annotation (unreviewed entries).

Member: 3-hydroxyacyl-CoA dehydrogenase (EC 1.1.1.35). Genes: F6B43_02265 (A0A5J5J6C0)
  a (3S)-3-hydroxyacyl-CoA + NAD(+) = a 3-oxoacyl-CoA + NADH + H(+) [RHEA:22432]
